Pathway: Sulfur relay system - Capnocytophaga sputigena
KEGG pathway cspu04122
Organism: Capnocytophaga sputigena (Prokaryotes > Bacteria > Bacteroidota > Capnocytophaga)
The steps and any description are KEGG's general ones. This genome's genes are matched to them by orthology.
Only part of this genome's gene assignments is listed here.
Class: Genetic Information Processing > Folding, sorting and degradation

Interactions and regulation (reference wiring, genes placed by orthology)
  Key: -> activation, -| inhibition, => induced expression, =| repressed expression, --- binding, -+- dissociation, ..> indirect effect, -/- lost interaction, ... state change.
  CGC55_13025 [moaD] --- CGC55_13055 [moeZR]
  CGC55_13025 [moaD] -> CGC55_13035 [MOCS2B]
  CGC55_01330 [iscS] -> CGC55_13055 [moeZR]

Genes
  CGC55_01595: tRNA 2-thiouridine(34) synthase MnmA [K00566; EC 2.8.1.13]
  CGC55_13035: molybdopterin converting factor [K03635; EC 2.8.1.12]
  CGC55_13025: molybdopterin converting factor [K03636]
  moaA (CGC55_13100): GTP 3',8-cyclase MoaA [K03639; EC 4.1.99.22]
  CGC55_01330: cysteine desulfurase [K04487; EC 2.8.1.7]
  CGC55_13055: molybdenum cofactor biosynthesis protein [K21147; EC 2.7.7.80, 2.7.7.-, 2.8.1.11, 2.8.1.-]
